Organism: Frondihabitans australicus. Proteins placed by automatic annotation (unreviewed entries).

Sub-pathway: L-histidine from 5-phospho-alpha-D-ribose 1-diphosphate
Step 1 of 9: ATP phosphoribosyltransferase (EC 2.4.2.17). Genes: hisG (C8E83_1225, A0A495IEC5)
  1-(5-phospho-beta-D-ribosyl)-ATP + diphosphate = 5-phospho-alpha-D-ribose 1-diphosphate + ATP [RHEA:18473]
Step 2 of 9: phosphoribosyl-ATP diphosphatase (EC 3.6.1.31). Genes: hisE (C8E83_1224, A0A495IFB9)
  1-(5-phospho-beta-D-ribosyl)-ATP + H2O = 1-(5-phospho-beta-D-ribosyl)-5'-AMP + diphosphate + H(+) [RHEA:22828]
Step 3 of 9: phosphoribosyl-AMP cyclohydrolase (EC 3.5.4.19); phosphoribosyl-ATP diphosphatase (EC 3.6.1.31). Genes: hisI (C8E83_1227, A0A495IFJ7)
  1-(5-phospho-beta-D-ribosyl)-5'-AMP + H2O = 1-(5-phospho-beta-D-ribosyl)-5-[(5-phospho-beta-D-ribosylamino)methylideneamino]imidazole-4-carboxamide [RHEA:20049]
  1-(5-phospho-beta-D-ribosyl)-ATP + H2O = 1-(5-phospho-beta-D-ribosyl)-5'-AMP + diphosphate + H(+) [RHEA:22828]
Step 4 of 9: 1-(5-phosphoribosyl)-5-[(5-phosphoribosylamino)methylideneamino]imidazole-4-carboxamide isomerase (EC 5.3.1.16). Genes: hisA (C8E83_1593, A0A495IEP5)
  1-(5-phospho-beta-D-ribosyl)-5-[(5-phospho-beta-D-ribosylamino)methylideneamino]imidazole-4-carboxamide = 5-[(5-phospho-1-deoxy-D-ribulos-1-ylimino)methylamino]-1-(5-phospho-beta-D-ribosyl)imidazole-4-carboxamide [RHEA:15469]
Step 5 of 9: imidazole glycerol-phosphate synthase (EC 4.3.2.10). Genes: hisF (C8E83_1226, A0A495IEQ2)
  5-[(5-phospho-1-deoxy-D-ribulos-1-ylimino)methylamino]-1-(5-phospho-beta-D-ribosyl)imidazole-4-carboxamide + L-glutamine = D-erythro-1-(imidazol-4-yl)glycerol 3-phosphate + 5-amino-1-(5-phospho-beta-D-ribosyl)imidazole-4-carboxamide + L-glutamate + H(+) [RHEA:24793]
Step 5 of 9: imidazole glycerol-phosphate synthase (EC 4.3.2.10); glutaminase (EC 3.5.1.2). Genes: hisH (C8E83_1594, A0A495IH50)
  5-[(5-phospho-1-deoxy-D-ribulos-1-ylimino)methylamino]-1-(5-phospho-beta-D-ribosyl)imidazole-4-carboxamide + L-glutamine = D-erythro-1-(imidazol-4-yl)glycerol 3-phosphate + 5-amino-1-(5-phospho-beta-D-ribosyl)imidazole-4-carboxamide + L-glutamate + H(+) [RHEA:24793]
  L-glutamine + H2O = L-glutamate + NH4(+) [RHEA:15889]
Step 6 of 9: imidazoleglycerol-phosphate dehydratase (EC 4.2.1.19). Genes: hisB (C8E83_1595, A0A495IHC3)
  D-erythro-1-(imidazol-4-yl)glycerol 3-phosphate = 3-(imidazol-4-yl)-2-oxopropyl phosphate + H2O [RHEA:11040]
Step 7 of 9: histidinol-phosphate transaminase (EC 2.6.1.9). Genes: hisC (C8E83_1596, A0A495IEQ4)
  L-histidinol phosphate + 2-oxoglutarate = 3-(imidazol-4-yl)-2-oxopropyl phosphate + L-glutamate [RHEA:23744]
Step 8 of 9: histidinol-phosphatase (EC 3.1.3.15). Genes: C8E83_1861 (A0A495IFE2)
  L-histidinol phosphate + H2O = L-histidinol + phosphate [RHEA:14465]
Step 9 of 9: histidinol dehydrogenase (EC 1.1.1.23). Genes: hisD (C8E83_1404, A0A495IGG1)
  L-histidinol + 2 NAD(+) + H2O = L-histidine + 2 NADH + 3 H(+) [RHEA:20641]

Pathway: L-histidine biosynthesis (amino-acid biosynthesis) in Frondihabitans australicus.
